# Lipid metabolism > phytosterol biosynthesis > phytosterol C4-demethylation complex > 3-beta hydroxysteroid dehydrogenase component CSD

Organism: Chenopodium quinoa
Source: MapMan bin assignment (PLAZA 5.0)

Genes assigned to this bin (4):
LOC110682749, AUR62022390, LOC110717644, LOC110738779

Identifier: 5.5.2.3
Parent bin: Lipid metabolism > phytosterol biosynthesis > phytosterol C4-demethylation complex
